D-glycero-D-manno-heptose 7-phosphate biosynthesis in Pedobacter ginsengisoli

Class: Carbohydrate biosynthesis. Proteins placed by automatic annotation (unreviewed entries).

Sub-pathway: D-glycero-alpha-D-manno-heptose 7-phosphate and D-glycero-beta-D-manno-heptose 7-phosphate from sedoheptulose 7-phosphate
Step 1 of 1: D-sedoheptulose-7-phosphate isomerase (EC 5.3.1.28). Genes: gmhA (CPT03_11620, A0A2D1U653)
  2 D-sedoheptulose 7-phosphate = D-glycero-alpha-D-manno-heptose 7-phosphate + D-glycero-beta-D-manno-heptose 7-phosphate [RHEA:27489]
